Target: Dhrs7c
Organism: Mus musculus (translated from human by orthology)
Evidence: text mining, prediction, high-throughput screens or automatic expansion of pathway diagrams; not curated as such by hand
Identifier: Q8CHS7
Protein name: Dehydrogenase/reductase SDR family member 7C

Text-mined or predicted regulation:
1. Transcription factors without a cited paper, each regulates transcription of Dhrs7c: Ctcf, Stat1, Tfap2c [PAZAR, DoRothEA confidence D]